CTP biosynthesis via de novo pathway in Allocatelliglobosispora scoriae

Class: Pyrimidine metabolism. Proteins placed by automatic annotation (unreviewed entries).

Sub-pathway: UDP from UMP (UMPK route)
Step 1 of 1: UMP kinase (EC 2.7.4.22). Genes: pyrH (F4553_005673, A0A841BYQ2)
  UMP + ATP = UDP + ADP [RHEA:24400]

Sub-pathway: CTP from UDP
Step 2 of 2: CTP synthase (glutamine hydrolyzing) (EC 6.3.4.2). Genes: F4553_006655 (A0A841C302)
  UTP + L-glutamine + ATP + H2O = CTP + L-glutamate + ADP + phosphate + 2 H(+) [RHEA:26426]
